Protein glycosylation in Podiceps cristatus

Class: Protein modification. Proteins placed by automatic annotation (unreviewed entries).

Member: D-ribitol-5-phosphate cytidylyltransferase (EC 2.7.7.40). Genes: N338_04154 (A0A094KTX3)
  D-ribitol 5-phosphate + CTP + H(+) = CDP-L-ribitol + diphosphate [RHEA:12456]
  D-ribulose 5-phosphate + CTP + H(+) = CDP-D-ribulose + diphosphate [RHEA:53612]
  D-ribose 5-phosphate + CTP + H(+) = CDP-D-ribose + diphosphate [RHEA:53872]
Member: UDP-N-acetylglucosamine--dolichyl-phosphate N-acetylglucosaminephosphotransferase (EC 2.7.8.15). Genes: N338_09962 (A0A094L7C9)
  a di-trans,poly-cis-dolichyl phosphate + UDP-N-acetyl-alpha-D-glucosamine = an N-acetyl-alpha-D-glucosaminyl-diphospho-di-trans,poly-cis-dolichol + UMP [RHEA:13289]
Member: dolichyldiphosphatase (EC 3.6.1.43). Genes: N338_08559 (A0A094LC73)
  a di-trans,poly-cis-dolichyl diphosphate + H2O = a di-trans,poly-cis-dolichyl phosphate + phosphate + H(+) [RHEA:14385]
Member: alpha-1,6-mannosyl-glycoprotein 6-beta-N-acetylglucosaminyltransferase (EC 2.4.1.155). Genes: N338_02346 (A0A094KZJ3), N338_02347 (A0A094NBW1)
  N(4)-{beta-D-GlcNAc-(1->2)-[beta-D-GlcNAc-(1->4)]-alpha-D-Man-(1->3)-[beta-D-GlcNAc-(1->2)-alpha-D-Man-(1->6)]-beta-D-Man-(1->4)-beta-D-GlcNAc-(1->4)-beta-D-GlcNAc}-L-asparaginyl-[protein] + UDP-N-acetyl-alpha-D-glucosamine = N(4)-{beta-D-GlcNAc-(1->2)-[beta-D-GlcNAc-(1->4)]-alpha-D-Man-(1->3)-[beta-D-GlcNAc-(1->2)-[beta-D-GlcNAc-(1->6)]-alpha-D-Man-(1->6)]-beta-D-Man-(1->4)-beta-D-GlcNAc-(1->4)-beta-D-GlcNAc}-L-asparaginyl-[protein] + UDP + H(+) [RHEA:16921]
Member: N-acetyllactosamine synthase (EC 2.4.1.90). Genes: N338_13089 (A0A094L6P5), N338_13173 (A0A094MXF7)
  N-acetyl-D-glucosamine + UDP-alpha-D-galactose = beta-D-galactosyl-(1->4)-N-acetyl-D-glucosamine + UDP + H(+) [RHEA:17745]
Member: dolichyl-phosphate beta-D-mannosyltransferase (EC 2.4.1.83). Genes: N338_08997 (A0A094L5X9)
  a di-trans,poly-cis-dolichyl phosphate + GDP-alpha-D-mannose = a di-trans,poly-cis-dolichyl beta-D-mannosyl phosphate + GDP [RHEA:21184]
Member: dolichyl-diphosphooligosaccharide--protein glycotransferase (EC 2.4.99.18). Genes: N338_08995 (A0A094MRP2), N338_07504 (A0A094NR31)
  a di-trans,poly-cis-dolichyl diphosphooligosaccharide + L-asparaginyl-[protein] = N(4)-(oligosaccharide-(1->4)-N-acetyl-beta-D-glucosaminyl-(1->4)-N-acetyl-beta-D-glucosaminyl)-L-asparaginyl-[protein] + a di-trans,poly-cis-dolichyl diphosphate + H(+) [RHEA:22980]
Member: galactosylgalactosylxylosylprotein 3-beta-glucuronosyltransferase (EC 2.4.1.135). Genes: N338_06510 (A0A094KUH5), N338_03842 (A0A094L5Q9), N338_11776 (A0A094MS35)
  3-O-(beta-D-galactosyl-(1->3)-beta-D-galactosyl-(1->4)-beta-D-xylosyl)-L-seryl-[protein] + UDP-alpha-D-glucuronate = 3-O-(beta-D-GlcA-(1->3)-beta-D-Gal-(1->3)-beta-D-Gal-(1->4)-beta-D-Xyl)-L-seryl-[protein] + UDP + H(+) [RHEA:24168]
Member: GDP-Man:Man1GlcNAc2-PP-dolichol alpha-1,3-mannosyltransferase (EC 2.4.1.132); GDP-Man:Man2GlcNAc2-PP-dolichol alpha-1,6-mannosyltransferase (EC 2.4.1.257). Genes: N338_13501 (A0A094M095)
  a beta-D-Man-(1->4)-beta-D-GlcNAc-(1->4)-alpha-D-GlcNAc-diphospho-di-trans,poly-cis-dolichol + GDP-alpha-D-mannose = an alpha-D-Man-(1->3)-beta-D-Man-(1->4)-beta-D-GlcNAc-(1->4)-alpha-D-GlcNAc-diphospho-di-trans,poly-cis-dolichol + GDP + H(+) [RHEA:29515]
  an alpha-D-Man-(1->3)-beta-D-Man-(1->4)-beta-D-GlcNAc-(1->4)-alpha-D-GlcNAc-diphospho-di-trans,poly-cis-dolichol + GDP-alpha-D-mannose = an alpha-D-Man-(1->3)-[alpha-D-Man-(1->6)]-beta-D-Man-(1->4)-beta-D-GlcNAc-(1->4)-alpha-D-GlcNAc-diphospho-di-trans,poly-cis-dolichol + GDP + H(+) [RHEA:29519]
Member: GDP-Man:Man3GlcNAc2-PP-dolichol alpha-1,2-mannosyltransferase (EC 2.4.1.131). Genes: N338_09807 (A0A094MZ47)
  an alpha-D-Man-(1->3)-[alpha-D-Man-(1->6)]-beta-D-Man-(1->4)-beta-D-GlcNAc-(1->4)-alpha-D-GlcNAc-diphospho-di-trans,poly-cis-dolichol + 2 GDP-alpha-D-mannose = an alpha-D-Man-(1->2)-alpha-D-Man-(1->2)-alpha-D-Man-(1->3)-[alpha-D-Man-(1->6)]-beta-D-Man-(1->4)-beta-D-GlcNAc-(1->4)-alpha-D-GlcNAc-diphospho-di-trans,poly-cis-dolichol + 2 GDP + 2 H(+) [RHEA:29523]
Member: dolichyl-P-Glc:Man9GlcNAc2-PP-dolichol alpha-1,3-glucosyltransferase (EC 2.4.1.267). Genes: N338_08227 (A0A094NFR4)
  an alpha-D-Man-(1->2)-alpha-D-Man-(1->2)-alpha-D-Man-(1->3)-[alpha-D-Man-(1->2)-alpha-D-Man-(1->3)-[alpha-D-Man-(1->2)-alpha-D-Man-(1->6)]-alpha-D-Man-(1->6)]-beta-D-Man-(1->4)-beta-D-GlcNAc-(1->4)-alpha-D-GlcNAc-diphospho-di-trans,poly-cis-dolichol + a di-trans,poly-cis-dolichyl beta-D-glucosyl phosphate = an alpha-D-Glc-(1->3)-alpha-D-Man-(1->2)-alpha-D-Man-(1->2)-alpha-D-Man-(1->3)-[alpha-D-Man-(1->2)-alpha-D-Man-(1->3)-[alpha-D-Man-(1->2)-alpha-D-Man-(1->6)]-alpha-D-Man-(1->6)]-beta-D-Man-(1->4)-beta-D-GlcNAc-(1->4)-alpha-D-GlcNAc-diphospho-di-trans,poly-cis-dolichol + a di-trans,poly-cis-dolichyl phosphate + H(+) [RHEA:30635]
Member: glucosylceramide beta-1,4-galactosyltransferase (EC 2.4.1.274). Genes: N338_05219 (A0A094LWY6)
  a beta-D-glucosyl-(1<->1')-N-acylsphing-4-enine + UDP-alpha-D-galactose = a beta-D-Gal-(1->4)-beta-D-Glc-(1<->1)-Cer(d18:1(4E)) + UDP + H(+) [RHEA:31495]
Member: protein O-mannose beta-1,4-N-acetylglucosaminyltransferase (EC 2.4.1.312). Genes: N338_04406 (A0A094LXM9)
  3-O-(alpha-D-mannosyl)-L-threonyl-[protein] + UDP-N-acetyl-alpha-D-glucosamine = 3-O-(N-acetyl-beta-D-glucosaminyl-(1->4)-alpha-D-mannosyl)-L-threonyl-[protein] + UDP + H(+) [RHEA:37663]
Member: polypeptide N-acetylgalactosaminyltransferase (EC 2.4.1.41). Genes: N338_01859 (A0A094KIQ1), N338_09970 (A0A094L9L5)
  L-threonyl-[protein] + UDP-N-acetyl-alpha-D-galactosamine = a 3-O-[N-acetyl-alpha-D-galactosaminyl]-L-threonyl-[protein] + UDP + H(+) [RHEA:52424]
  L-seryl-[protein] + UDP-N-acetyl-alpha-D-galactosamine = a 3-O-[N-acetyl-alpha-D-galactosaminyl]-L-seryl-[protein] + UDP + H(+) [RHEA:23956]
Member: ditrans,polycis-polyprenyl diphosphate synthase [(2E,6E)-farnesyl diphosphate specific] (EC 2.5.1.87). Genes: N338_11416 (A0A094NBN3)
  n isopentenyl diphosphate + (2E,6E)-farnesyl diphosphate = a di-trans,poly-cis-polyprenyl diphosphate + n diphosphate [RHEA:53008]
Member: dolichyl-phosphate-mannose--protein mannosyltransferase (EC 2.4.1.109). Genes: N338_03504 (A0A094KE53), N338_10568 (A0A094NSC0)
  a di-trans,poly-cis-dolichyl beta-D-mannosyl phosphate + L-threonyl-[protein] = 3-O-(alpha-D-mannosyl)-L-threonyl-[protein] + a di-trans,poly-cis-dolichyl phosphate + H(+) [RHEA:53396]
  a di-trans,poly-cis-dolichyl beta-D-mannosyl phosphate + L-seryl-[protein] = 3-O-(alpha-D-mannosyl)-L-seryl-[protein] + a di-trans,poly-cis-dolichyl phosphate + H(+) [RHEA:17377]
Member. Genes: N338_09365 (A0A094LE12)
  3-O-(alpha-D-mannosyl)-L-threonyl-[protein] + UDP-N-acetyl-alpha-D-glucosamine = 3-O-(N-acetyl-beta-D-glucosaminyl-(1->2)-alpha-D-mannosyl)-L-threonyl-[protein] + UDP + H(+) [RHEA:54128]
Member: peptide-O-fucosyltransferase (EC 2.4.1.221). Genes: N338_01004 (A0A094LSI4)
  L-seryl-[protein] + GDP-beta-L-fucose = 3-O-(alpha-L-fucosyl)-L-seryl-[protein] + GDP + H(+) [RHEA:63644]
  L-threonyl-[protein] + GDP-beta-L-fucose = 3-O-(alpha-L-fucosyl)-L-threonyl-[protein] + GDP + H(+) [RHEA:70491]
Other members. Genes: N338_01714 (A0A094KIY0), N338_05753 (A0A094KW12), N338_10235 (A0A094KZZ8), N338_07421 (A0A094L111), N338_05012 (A0A094L2C4), N338_09594 (A0A094L4D1), N338_01924 (A0A094L6P2), N338_09395 (A0A094LC89), N338_04919 (A0A094LH31), N338_08633 (A0A094LT82), N338_04187 (A0A094LY74), N338_01284 (A0A094LYS9), N338_07293 (A0A094N264), N338_02830 (A0A094NLW4), N338_07770 (A0A094NMB9), N338_01856 (A0A094NQA8)
